External stimuli response > pathogen > effector-triggered immunity (ETI) network > TNL-mediated effector-triggered immunity > effector receptor (NLR)
Manihot esculenta, MapMan bin assignment (MapMan store resource 540)

Identifier: 26.9.2.1.1
Parent bin: External stimuli response > pathogen > effector-triggered immunity (ETI) network > TNL-mediated effector-triggered immunity

Genes assigned to this bin (33):
LOC110608994, LOC110630285, LOC122721268, LOC110617767, LOC110608865, LOC110625232, LOC110607161, LOC110627130, LOC110615185, manes.10g127500, manes.18g112100, LOC110606910, manes.13g002600, LOC110625282, LOC110608864, manes.10g118500, LOC110608993, LOC110606911, manes.18g112200, LOC110618142, LOC110609040, manes.s084400, LOC110606452, LOC110623918, LOC110627114,
LOC110625231, manes.14g148800, LOC110625050, LOC110606461, LOC110630027, LOC110624071, LOC110630028, LOC110622148
